L-arginine degradation via ADI pathway in Adlercreutzia equolifaciens subsp. celatus DSM 18785

Class: Amino-acid degradation. Proteins placed by automatic annotation (unreviewed entries).

Sub-pathway: carbamoyl phosphate from L-arginine
Step 1 of 2: arginine deiminase (EC 3.5.3.6). Genes: arcA (DMP10_08730, A0A3N0AR00), arcA (DMP10_06160, A0A3N0ASJ8), arcA (DMP10_03480, A0A3N0AWF7)
  L-arginine + H2O = L-citrulline + NH4(+) [RHEA:19597]
